Lipoprotein biosynthesis (signal peptide cleavage) in Helicobacter canadensis MIT 98-5491

Class: Protein modification. Proteins placed by automatic annotation (unreviewed entries).

Other members. Genes: lspA (HCAN_0532, C5ZYZ1)
